Organism: Metallosphaera yellowstonensis MK1. Proteins placed by automatic annotation (unreviewed entries).

Other members. Genes: MetMK1DRAFT_00013980 (H2C3S3)

Pathway: acetoin degradation (ketone degradation) in Metallosphaera yellowstonensis MK1.
